Sulfur relay system - Geospiza fortis (medium ground-finch)
KEGG pathway gfr04122
Organism: Geospiza fortis (medium ground-finch) (Eukaryotes > Animals > Birds > Passeriformes)
The steps and any description are KEGG's general ones. This genome's genes are matched to them by orthology.
Class: Genetic Information Processing > Folding, sorting and degradation

Ubiquitin and ubiquitin-like proteins (Ubls) are signalling messengers that control many cellular functions, such as cell proliferation, apoptosis, and DNA repair. It is suggested that Ub-protein modification evolved from prokaryotic sulfurtransfer systems. Molybdenum cofactor (Moco) and thiamin are sulfur-containing cofactors whose biosynthesis includes a key sulfur transfer step that uses unique sulfur carrier proteins, MoaD and ThiS. Ubiquitin, MoaD, and ThiS are all structurally related proteins whose C-termini are activated through adenylation by homologous E1-like enzymes. s2T biosynthesis may share similar chemistry with Moco and thiamin synthesis. In Saccharomyces cerevisiae, Urm1 and Uba4 function as part of a ubl protein conjugation system, though they have sequence homology to bacterial sulfur-transfer enzymes and the ability to function in sulfur transfer.

[Interactions and regulation (reference wiring, genes placed by orthology)]
* Key: -> activation, -| inhibition, => induced expression, =| repressed expression, --- binding, -+- dissociation, ..> indirect effect, -/- lost interaction, ... state change.
* NFS1 -> MPST
* MOCS2 --- 106631841 [MOCS2A]

[Genes]
* NFS1 (102035198): NFS1, cysteine desulfurase [K04487; EC 2.8.1.7]
* MPST (102045350): mercaptopyruvate sulfurtransferase [K01011; EC 2.8.1.1, 2.8.1.2]
* URM1 (102035623): ubiquitin related modifier 1 [K12161]
* CTU2 (102036543): cytosolic thiouridylase subunit 2 [K14169]
* 106631841: molybdopterin synthase sulfur carrier subunit-like [K21232]
* MOCS2 (102031945): molybdopterin synthase catalytic subunit [K03635; EC 2.8.1.12]
